Organism: Bacillus gaemokensis. Proteins placed by automatic annotation (unreviewed entries).

Sub-pathway: CTP from cytidine
Step 1 of 3: uridine/cytidine kinase (EC 2.7.1.48). Genes: udk (BAGA_03460, A0A073KG95)
  cytidine + ATP = CMP + ADP + H(+) [RHEA:24674]
  uridine + ATP = UMP + ADP + H(+) [RHEA:16825]

Pathway: CTP biosynthesis via salvage pathway (pyrimidine metabolism) in Bacillus gaemokensis.
